Predicted complex ANKRA2-RFX5-RFX7-RFXAP
Organism: Homo sapiens
Complex Portal accession: CPX-20000

Components:
RFXAP (Regulatory factor X-associated protein, UniProt O00287)
RFX5 (DNA-binding protein RFX5, UniProt P48382)
RFX7 (DNA-binding protein RFX7, UniProt Q2KHR2)
ANKRA2 (Ankyrin repeat family A protein 2, UniProt Q9H9E1)

hu.MAP: huMAP3_05297.1
Evidence: machine learning method evidence used in automatic assertion (ECO:0008004)